A KEGG organism pathway
Organism: Macrococcus psychrotolerans (Prokaryotes > Bacteria > Bacilli > Macrococcus)
Projected from a reference pathway through KEGG orthologs, so not all of it need apply to this organism.
Only part of this genome's gene assignments is listed here.

## Reaction sequence 1
1. Pyruvate + Thiamin diphosphate => 2-(alpha-Hydroxyethyl)thiamine diphosphate. Pyruvate + Thiamin diphosphate <=> 2-(alpha-Hydroxyethyl)thiamine diphosphate + CO2 (R00014, EC 1.2.4.1). Catalysed by pyruvate dehydrogenase E1 component subunit alpha: pdhA (QA539_03920); pyruvate dehydrogenase E1 component subunit beta: QA539_03925.
2. 2-(alpha-Hydroxyethyl)thiamine diphosphate + Enzyme N6-(lipoyl)lysine <=> [Dihydrolipoyllysine-residue acetyltransferase] S-acetyldihydrolipoyllysine + Thiamin diphosphate (R03270, EC 1.2.4.1). Catalysed by pyruvate dehydrogenase E1 component subunit alpha: pdhA; pyruvate dehydrogenase E1 component subunit beta: QA539_03925.
3. [Dihydrolipoyllysine-residue acetyltransferase] S-acetyldihydrolipoyllysine <=> Acetyl-CoA + Enzyme N6-(dihydrolipoyl)lysine. Acetyl-CoA + Enzyme N6-(dihydrolipoyl)lysine <=> CoA + [Dihydrolipoyllysine-residue acetyltransferase] S-acetyldihydrolipoyllysine (R02569, EC 2.3.1.12). Catalysed by pyruvate dehydrogenase E2 component (dihydrolipoyllysine-residue acetyltransferase): QA539_01605, QA539_03930.
- Alternative to steps 1-3: Pyruvate => Acetyl-CoA. Pyruvate + CoA + NAD+ <=> Acetyl-CoA + CO2 + NADH + H+ (R00209, EC 1.2.1.104). Catalysed by pyruvate dehydrogenase E1 component subunit alpha: pdhA; pyruvate dehydrogenase E1 component subunit beta: QA539_03925; dihydrolipoyl dehydrogenase: lpdA (QA539_01590), lpdA (QA539_03935); pyruvate dehydrogenase E2 component (dihydrolipoyllysine-residue acetyltransferase): QA539_01605, QA539_03930. Alternatively: 2 Reduced ferredoxin + Acetyl-CoA + CO2 + 2 H+ <=> 2 Oxidized ferredoxin + Pyruvate + CoA (R01196, EC 1.2.7.11). Catalysed by 2-oxoglutarate/2-oxoacid ferredoxin oxidoreductase subunit alpha: QA539_04860; 2-oxoglutarate/2-oxoacid ferredoxin oxidoreductase subunit beta: QA539_04865.
4. Enzyme N6-(dihydrolipoyl)lysine <=> Enzyme N6-(lipoyl)lysine. Enzyme N6-(dihydrolipoyl)lysine + NAD+ <=> Enzyme N6-(lipoyl)lysine + NADH + H+ (R07618, EC 1.8.1.4). Catalysed by dihydrolipoyl dehydrogenase: lpdA.

## Reaction sequence 2
1. Acetyl-CoA <=> Acetyl phosphate. Acetyl-CoA + Orthophosphate <=> CoA + Acetyl phosphate (R00230, EC 2.3.1.8). Catalysed by phosphate acetyltransferase: pta (QA539_09865).
2. Acetyl phosphate <=> Acetate. ATP + Acetate <=> ADP + Acetyl phosphate (R00315, EC 2.7.2.1). Catalysed by acetate kinase: QA539_07210.

## Further reactions
- Pyruvate <=> Phosphoenolpyruvate. ATP + Pyruvate + Orthophosphate <=> AMP + Phosphoenolpyruvate + Diphosphate (R00206, EC 2.7.9.1). Catalysed by pyruvate, orthophosphate dikinase: ppdK (QA539_01535).
- Oxaloacetate <=> (S)-Malate. (S)-Malate + NAD+ <=> Oxaloacetate + NADH + H+ (R00342, EC 1.1.1.37). Catalysed by malate dehydrogenase: mdh (QA539_07120).
- Phosphoenolpyruvate => Pyruvate. ATP + Pyruvate <=> ADP + Phosphoenolpyruvate (R00200, EC 2.7.1.40). Catalysed by pyruvate kinase: pyk (QA539_07140).
- Acetyl phosphate => Acetate. Acetyl phosphate + H2O <=> Acetate + Orthophosphate (R00317, EC 3.6.1.7). Catalysed by acylphosphatase: QA539_05450.
- Acetyl-CoA + Formate <=> Pyruvate. Acetyl-CoA + Formate <=> CoA + Pyruvate (R00212, EC 2.3.1.54). Catalysed by formate C-acetyltransferase: pflB (QA539_02440).
- Acetate <=> Acetyl adenylate. ATP + Acetate <=> Diphosphate + Acetyl adenylate (R00316, EC 6.2.1.1). Catalysed by acetyl-CoA synthetase: acsA (QA539_07335).
- Acetyl adenylate <=> Acetyl-CoA. Acetyl adenylate + CoA <=> AMP + Acetyl-CoA (R00236, EC 6.2.1.1). Catalysed by acetyl-CoA synthetase: acsA.
- Pyruvate => Oxaloacetate. ATP + Pyruvate + HCO3- <=> ADP + Orthophosphate + Oxaloacetate (R00344, EC 6.4.1.1). Catalysed by pyruvate carboxylase: QA539_04030.
- Acetyl-CoA => Malonyl-CoA. ATP + Acetyl-CoA + HCO3- <=> ADP + Orthophosphate + Malonyl-CoA (R00742, EC 6.4.1.2). Catalysed by acetyl-CoA carboxylase, biotin carboxylase subunit: accC (QA539_06070), accC (QA539_07900); acetyl-CoA carboxylase carboxyl transferase subunit alpha: accA (QA539_07150); acetyl-CoA carboxylase carboxyl transferase subunit beta: accD (QA539_07155).
- (R)-Lactate <=> Pyruvate. (R)-Lactate + NAD+ <=> Pyruvate + NADH + H+ (R00704, EC 1.1.1.28). Catalysed by D-lactate dehydrogenase: QA539_00445.
- Oxaloacetate <=> Phosphoenolpyruvate. ATP + Oxaloacetate <=> ADP + Phosphoenolpyruvate + CO2 (R00341, EC 4.1.1.49). Catalysed by phosphoenolpyruvate carboxykinase (ATP): pckA (QA539_07965).
- Phosphoenolpyruvate => Pyruvate. Nucleoside triphosphate + Pyruvate <=> NDP + Phosphoenolpyruvate (R02320, EC 2.7.1.40). Catalysed by pyruvate kinase: pyk.
- (S)-Malate <=> Fumarate. (S)-Malate <=> Fumarate + H2O (R01082, EC 4.2.1.2). Catalysed by fumarate hydratase, class II: fumC (QA539_08240).
- (S)-Malate <=> Oxaloacetate. (S)-Malate + FAD <=> Oxaloacetate + FADH2 (R01257, EC 1.1.5.4). Catalysed by malate dehydrogenase (quinone): lqo (QA539_02055), mqo (QA539_02205).
- (S)-Lactate <=> Pyruvate. (S)-Lactate + NAD+ <=> Pyruvate + NADH + H+ (R00703, EC 1.1.1.27). Catalysed by L-lactate dehydrogenase: QA539_00935, QA539_01355.
- Acetaldehyde <=> Acetate. Acetaldehyde + NAD+ + H2O <=> Acetate + NADH + H+ (R00710, EC 1.2.1.3). Catalysed by aldehyde dehydrogenase (NAD+): QA539_02225.
- Ethanol <=> Acetaldehyde. Ethanol + NAD+ <=> Acetaldehyde + NADH + H+ (R00754, EC 1.1.1.1). Catalysed by S-(hydroxymethyl)glutathione dehydrogenase / alcohol dehydrogenase: QA539_07720.
- (R)-S-Lactoylglutathione => (R)-Lactate. (R)-S-Lactoylglutathione + H2O <=> Glutathione + (R)-Lactate (R01736, EC 3.1.2.6). Catalysed by hydroxyacylglutathione hydrolase: QA539_06180.

This pathway is Pyruvate metabolism - Macrococcus psychrotolerans.
KEGG pathway mpsh00620
Class: Metabolism > Carbohydrate metabolism

## Modules complete in this genome
- Phosphate acetyltransferase-acetate kinase pathway, acetyl-CoA => acetate (M00579)
- Pyruvate oxidation, pyruvate => acetyl-CoA (M00307)
